Organism: Dioscorea dumetorum
Source: MapMan bin assignment (PLAZA 5.0)

Genes assigned to this bin (1):
- DDU775G0324

MapMan bin: Cell cycle organisation > mitosis and meiosis > metaphase to anaphase transition > Anaphase-Promoting Complex/Cyclosome (APC/C)-dependent ubiquitination > APC/C E3 ubiquitin protein ligase complex > arc lamp subcomplex > component APC3
Identifier: 13.3.3.1.1.2.1
Parent bin: Cell cycle organisation > mitosis and meiosis > metaphase to anaphase transition > Anaphase-Promoting Complex/Cyclosome (APC/C)-dependent ubiquitination > APC/C E3 ubiquitin protein ligase complex > arc lamp subcomplex
